One subsystem of EMBL GEMs Acinetobacter apis ANC 5114, a genome-scale metabolic model of Acinetobacter apis ANC 5114: 15 reactions and 12 genes.
The model file names no subsystems; reactions are grouped by the subsystem or pathway that their identifiers have in BiGG, VMH, KEGG or MetaCyc, so a group may be only a fragment of its pathway.

reaction | equation | compartment | EC | gene rule | PMID
Acetolactate synthase | H+ + 2 Pyruvate => (S)-2-Acetolactate + CO2 | cytosol | 2.2.1.6 | WP_088822775.1 or (WP_088823914.1 and WP_088823915.1) | -
Ketol-acid reductoisomerase (2,3-dihydroxy-3-methylbutanoate) | (R)-2,3-Dihydroxy-3-methylbutanoate + NADP+ <=> (S)-2-Acetolactate + H+ + NADPH | cytosol | 1.1.1.86 | WP_088823917.1 | -
Dihydroxy-acid dehydratase (2,3-dihydroxy-3-methylbutanoate) | (R)-2,3-Dihydroxy-3-methylbutanoate => 3-Methyl-2-oxobutanoate + H2O | cytosol | 4.2.1.9 | WP_088823699.1 | -
2-isopropylmalate synthase | 3-Methyl-2-oxobutanoate + Acetyl-CoA + H2O => 3-Carboxy-3-hydroxy-4-methylpentanoate + CoA + H+ | cytosol | 2.3.3.13 | WP_088823303.1 | -
2-isopropylmalate hydratase | 2-Isopropylmaleate + H2O <=> 3-Carboxy-3-hydroxy-4-methylpentanoate | cytosol | 4.2.1.33 | WP_088823482.1 and WP_088823483.1 | -
Valine transaminase | 2-Oxoglutarate + L-Valine <=> 3-Methyl-2-oxobutanoate + L-Glutamate | cytosol | 2.6.1.6 | WP_088823990.1 | -
Isoleucine transaminase | 2-Oxoglutarate + L-Isoleucine <=> (S)-3-Methyl-2-oxopentanoate + L-Glutamate | cytosol | 2.6.1.42 | WP_088823990.1 | -
Leucine transaminase (irreversible) | 4-Methyl-2-oxopentanoate + L-Glutamate => 2-Oxoglutarate + L-Leucine | cytosol | 2.6.1.67 | WP_088822295.1 or WP_088823990.1 | -
3-isopropylmalate dehydrogenase | 3-Carboxy-2-hydroxy-4-methylpentanoate + NAD+ => 3-Carboxy-4-methyl-2-oxopentanoate + H+ + NADH | cytosol | 1.1.1.85 | WP_088823480.1 | -
2-Oxo-4-methyl-3-carboxypentanoate decarboxylation | 3-Carboxy-4-methyl-2-oxopentanoate + H+ => 4-Methyl-2-oxopentanoate + CO2 | cytosol | 1.1.1.85 | none (spontaneous) | -
3-isopropylmalate dehydratase | 3-Carboxy-2-hydroxy-4-methylpentanoate <=> 2-Isopropylmaleate + H2O | cytosol | 4.2.1.33 | WP_088823482.1 and WP_088823483.1 | -
L-threonine deaminase | L-Threonine => 2-Oxobutanoate + Ammonium | cytosol | 4.3.1.19 | WP_088822731.1 | -
2-aceto-2-hydroxybutanoate synthase | 2-Oxobutanoate + H+ + Pyruvate => (S)-2-Aceto-2-hydroxybutanoate + CO2 | cytosol | 2.2.1.6 | WP_088823914.1 and WP_088823915.1 | -
Ketol-acid reductoisomerase (2-Acetolactate) | (S)-2-Aceto-2-hydroxybutanoate + H+ + NADPH <=> (R)-2,3-Dihydroxy-3-methylpentanoate + NADP+ | cytosol | 1.1.1.86 | WP_088823917.1 | -
Dihydroxy-acid dehydratase (2,3-dihydroxy-3-methylpentanoate) | (R)-2,3-Dihydroxy-3-methylpentanoate => (S)-3-Methyl-2-oxopentanoate + H2O | cytosol | 4.2.1.9 | WP_088823699.1 | -

Genes: WP_088823914.1, WP_088823915.1, WP_088822775.1, WP_088823699.1, WP_088823990.1, WP_088823480.1, WP_088823482.1, WP_088823483.1, WP_088823303.1, WP_088823917.1, WP_088822295.1, WP_088822731.1

Subsystem: Valine, leucine, and isoleucine metabolism